Homologous recombination - Mycobacterium seoulense
KEGG pathway mseo03440
Organism: Mycobacterium seoulense (Prokaryotes > Bacteria > Actinomycetota > Mycobacterium)
Genes are placed on KEGG's reference pathway by orthology. The organism may not use every step.
Class: Genetic Information Processing > Replication and repair

Genes
MSEO_22910: single-stranded DNA-binding protein [K03111]
ssb (MSEO_39460): single-stranded DNA-binding protein [K03111]
recF (MSEO_40040): DNA replication and repair protein RecF [K03629]
recO (MSEO_21600): DNA repair protein RecO [K03584]
recR (MSEO_36390): recombination protein RecR [K06187]
recA (MSEO_06010): protein RecA [K03553]
MSEO_11080: DNA polymerase I [K02335; EC 2.7.7.7]
ruvA (MSEO_07740): Holliday junction ATP-dependent DNA helicase RuvA [K03550]
ruvB (MSEO_07750): Holliday junction ATP-dependent DNA helicase RuvB [K03551; EC 5.6.2.4]
ruvC (MSEO_07730): crossover junction endodeoxyribonuclease RuvC [K01159; EC 3.1.21.10]
recG (MSEO_04170): ATP-dependent DNA helicase RecG [K03655; EC 5.6.2.4]
recB (MSEO_47640): RecBCD enzyme subunit RecB [K03582; EC 3.1.11.5]
recC (MSEO_47650): RecBCD enzyme subunit RecC [K03583; EC 3.1.11.5]
recD (MSEO_47630): RecBCD enzyme subunit RecD [K03581; EC 3.1.11.5]
dnaE1 (MSEO_10270): DNA polymerase III subunit alpha [K02337; EC 2.7.7.7]
dnaN (MSEO_40050): DNA polymerase III subunit beta [K02338; EC 2.7.7.7]
MSEO_36510: hypothetical protein [K02343; EC 2.7.7.7]
MSEO_22160: hypothetical protein [K02340; EC 2.7.7.7]
MSEO_35380: DNA polymerase [K02341; EC 2.7.7.7]
MSEO_18720: hypothetical protein [K02342; EC 2.7.7.7]
dnaQ (MSEO_36350): DNA polymerase III subunit epsilon [K02342; EC 2.7.7.7]
priA_1 (MSEO_08570): putative primosomal protein N' [K04066; EC 5.6.2.4]
